Dimethylallyl diphosphate biosynthesis in Pseudocercospora fijiensis CIRAD86

Class: Isoprenoid biosynthesis. Proteins placed by automatic annotation (unreviewed entries).

Sub-pathway: dimethylallyl diphosphate from isopentenyl diphosphate
Step 1 of 1: isopentenyl-diphosphate Delta-isomerase (EC 5.3.3.2). Genes: MYCFIDRAFT_212362 (M3ALL8)
  isopentenyl diphosphate = dimethylallyl diphosphate [RHEA:23284]
